Organism: Paenibacillus psychroresistens. Proteins placed by automatic annotation (unreviewed entries).

Sub-pathway: FMN from riboflavin (ATP route)
Step 1 of 1: riboflavin kinase (EC 2.7.1.26); FAD synthase (EC 2.7.7.2). Genes: EHS13_16005 (A0A6B8RL86)
  riboflavin + ATP = FMN + ADP + H(+) [RHEA:14357]
  FMN + ATP + H(+) = FAD + diphosphate [RHEA:17237]

Pathway: FMN biosynthesis (cofactor biosynthesis) in Paenibacillus psychroresistens.
